Pathway: beta-Alanine metabolism - Devosia salina
KEGG pathway dsal00410
Organism: Devosia salina (Prokaryotes > Bacteria > Alphaproteobacteria > Devosia)
Projected from a reference pathway through KEGG orthologs, so not all of it need apply to this organism.
Class: Metabolism > Metabolism of other amino acids

## Reactions
Propanoyl-CoA <=> Propenoyl-CoA. Electron-transferring flavoprotein + Propanoyl-CoA <=> Reduced electron-transferring flavoprotein + Propenoyl-CoA (R04432, EC 1.3.8.1). Catalysed by butyryl-CoA dehydrogenase: K1X15_01010.
Propenoyl-CoA <=> 3-Hydroxypropionyl-CoA. 3-Hydroxypropionyl-CoA <=> Propenoyl-CoA + H2O (R03045, EC 4.2.1.17). Catalysed by 3-hydroxyacyl-CoA dehydrogenase / enoyl-CoA hydratase / 3-hydroxybutyryl-CoA epimerase: K1X15_17095.
3-Oxopropanoate => Acetyl-CoA. 3-Oxopropanoate + CoA + NAD+ <=> Acetyl-CoA + CO2 + NADH + H+ (R00705, EC 1.2.1.18, 1.2.1.27). Catalysed by malonate-semialdehyde dehydrogenase (acetylating) / methylmalonate-semialdehyde dehydrogenase: K1X15_00255.
3-Oxopropanoate => Acetyl-CoA. 3-Oxopropanoate + CoA + NADP+ <=> Acetyl-CoA + CO2 + NADPH + H+ (R00706, EC 1.2.1.18). Catalysed by malonate-semialdehyde dehydrogenase (acetylating) / methylmalonate-semialdehyde dehydrogenase: K1X15_00255.
3-Oxopropanoate <=> beta-Alanine. L-Alanine + 3-Oxopropanoate <=> Pyruvate + beta-Alanine (R00907, EC 2.6.1.18). Catalysed by beta-alanine--pyruvate transaminase: K1X15_00250.
beta-Alanine => Pantothenate. ATP + (R)-Pantoate + beta-Alanine <=> AMP + Diphosphate + Pantothenate (R02473, EC 6.3.2.1). Catalysed by pantoate--beta-alanine ligase: panC (K1X15_18410).
5,6-Dihydrouracil <=> 3-Ureidopropionate. 5,6-Dihydrouracil + H2O <=> 3-Ureidopropionate (R02269, EC 3.5.2.2). Catalysed by dihydropyrimidinase: hydA (K1X15_00265).
3-Ureidopropionate <=> beta-Alanine. 3-Ureidopropionate + H2O <=> beta-Alanine + CO2 + Ammonia (R00905, EC 3.5.1.6). Catalysed by beta-ureidopropionase / N-carbamoyl-L-amino-acid hydrolase: K1X15_00260.
3-Aminopropanal => beta-Alanine. 3-Aminopropanal + NAD+ + H2O <=> beta-Alanine + NADH + H+ (R00904, EC 1.2.1.3). Catalysed by aldehyde dehydrogenase (NAD+): K1X15_19065, K1X15_01960.
4-Aminobutyraldehyde => 4-Aminobutanoate. 4-Aminobutyraldehyde + NAD+ + H2O <=> 4-Aminobutanoate + NADH + H+ (R02549, EC 1.2.1.19, 1.2.1.3). Catalysed by aldehyde dehydrogenase (NAD+): K1X15_19065, K1X15_01960; aminobutyraldehyde dehydrogenase: K1X15_00160.
